Osmoregulated periplasmic glucan (OPG) biosynthesis in Jannaschia rubra

Class: Glycan metabolism. Proteins placed by automatic annotation (unreviewed entries).

Other members. Genes: mdoG (JAN5088_03155, A0A0M6XTC5)
